Organism: Cronobacter sakazakii ATCC BAA-894. Proteins placed by automatic annotation (unreviewed entries).

Member: D-alanine--D-alanine ligase (EC 6.3.2.4). Genes: ddl (ESA_03246, A7MIE8), ddl (ESA_02926, A7MLV3)
  2 D-alanine + ATP = D-alanyl-D-alanine + ADP + phosphate + H(+) [RHEA:11224]
Member: glutamate racemase (EC 5.1.1.3). Genes: murI (ESA_03799, A7ML91)
  L-glutamate = D-glutamate [RHEA:12813]
Member: UDP-N-acetylmuramoyl-L-alanine--D-glutamate ligase (EC 6.3.2.9). Genes: murD (ESA_03250, A7MIF1)
  UDP-N-acetyl-alpha-D-muramoyl-L-alanine + D-glutamate + ATP = UDP-N-acetyl-alpha-D-muramoyl-L-alanyl-D-glutamate + ADP + phosphate + H(+) [RHEA:16429]
Member: UDP-N-acetylmuramoyl-L-alanyl-D-glutamate--2,6-diaminopimelate ligase (EC 6.3.2.13). Genes: murE (ESA_03253, A7MID8)
  UDP-N-acetyl-alpha-D-muramoyl-L-alanyl-D-glutamate + meso-2,6-diaminopimelate + ATP = UDP-N-acetyl-alpha-D-muramoyl-L-alanyl-gamma-D-glutamyl-meso-2,6-diaminopimelate + ADP + phosphate + H(+) [RHEA:23676]
Member: peptidoglycan glycosyltransferase (EC 2.4.99.28). Genes: ESA_04345 (A7MGB9), ESA_03191 (A7MGQ4), ESA_00738 (A7MGW4), ftsW (ESA_03249, A7MIE9), mrdB (ESA_02693, A7MK36)
  [GlcNAc-(1->4)-Mur2Ac(oyl-L-Ala-gamma-D-Glu-L-Lys-D-Ala-D-Ala)](n)-di-trans,octa-cis-undecaprenyl diphosphate + beta-D-GlcNAc-(1->4)-Mur2Ac(oyl-L-Ala-gamma-D-Glu-L-Lys-D-Ala-D-Ala)-di-trans,octa-cis-undecaprenyl diphosphate = [GlcNAc-(1->4)-Mur2Ac(oyl-L-Ala-gamma-D-Glu-L-Lys-D-Ala-D-Ala)](n+1)-di-trans,octa-cis-undecaprenyl diphosphate + di-trans,octa-cis-undecaprenyl diphosphate + H(+) [RHEA:23708]
Member: UDP-N-acetylmuramoyl-tripeptide--D-alanyl-D-alanine ligase (EC 6.3.2.10). Genes: murF (ESA_03252, A7MID7)
  D-alanyl-D-alanine + UDP-N-acetyl-alpha-D-muramoyl-L-alanyl-gamma-D-glutamyl-meso-2,6-diaminopimelate + ATP = UDP-N-acetyl-alpha-D-muramoyl-L-alanyl-gamma-D-glutamyl-meso-2,6-diaminopimeloyl-D-alanyl-D-alanine + ADP + phosphate + H(+) [RHEA:28374]
Other members. Genes: ESA_02417 (A7MEV8), ESA_02518 (A7MEZ5), ESA_02500 (A7MF16), ESA_02088 (A7MF57), ESA_02231 (A7MFU0), murJ (ESA_02278, A7MG37), ESA_03118 (A7MI41), ftsI (ESA_03254, A7MID9), ESA_01208 (A7MJM8), mrdA (ESA_02692, A7MK35), ESA_02695 (A7MK39)

Pathway: peptidoglycan biosynthesis (cell wall biogenesis) in Cronobacter sakazakii ATCC BAA-894.
